Homologous recombination - Pleuronectes platessa (European plaice)
KEGG pathway pplt03440
Organism: Pleuronectes platessa (European plaice) (Eukaryotes > Animals > Fishes > other Teleostei)
The steps and any description are KEGG's general ones. This genome's genes are matched to them by orthology.
Class: Genetic Information Processing > Replication and repair

## Interactions and regulation (reference wiring, genes placed by orthology)
- Key: -> activation, -| inhibition, => induced expression, =| repressed expression, --- binding, -+- dissociation, ..> indirect effect, -/- lost interaction, ... state change.
- atm phosphorylates 128426301 [BRCA1]
- 128426301 [BRCA1] --- brip1; bard1; rbbp8; palb2; abraxas1
- 128426301 [BRCA1] is linked to brca2 and sem1 (relation type not given)
- rbbp8 --- mre11a
- brip1 --- topbp1
- brca2 --- sem1
- palb2 --- brca2
- rad50 --- mre11a; rbbp8
- rad50 is linked to nbn (relation type not given)
- babam1 --- babam2; brcc3; abraxas1
- babam1 is linked to uimc1 (relation type not given)
- sycp3 -| brca2

## Genes
- 128453334: polyribonucleotide nucleotidyltransferase 1, mitochondrial [K00962; EC 2.7.7.8]
- cdk1 (128453749): cyclin-dependent kinase 1 [K02087; EC 2.7.11.22, 2.7.11.23]
- cdk2 (128461491): cyclin-dependent kinase 2 [K02206; EC 2.7.11.22]
- mcm5 (128458778): DNA replication licensing factor MCM5 [K02209; EC 5.6.2.3]
- mcm7 (128446422): DNA replication licensing factor MCM7 isoform X1 [K02210; EC 5.6.2.3]
- mcm4 (128454649): DNA replication licensing factor MCM4 [K02212; EC 5.6.2.3]
- chek1 (128456608): serine/threonine-protein kinase Chk1 [K02216; EC 2.7.11.1]
- pold1 (128458321): DNA polymerase delta catalytic subunit [K02327; EC 2.7.7.7]
- pold2 (128437803): DNA polymerase delta subunit 2 [K02328]
- mcm2 (128455135): DNA replication licensing factor MCM2 [K02540; EC 5.6.2.3]
- mcm3 (128460137): DNA replication licensing factor MCM3 [K02541; EC 5.6.2.3]
- mcm6 (128454352): DNA replication licensing factor MCM6 [K02542; EC 5.6.2.3]
- rad1 (128425010): cell cycle checkpoint protein RAD1 [K02830; EC 3.1.11.2]
- ssbp1 (128428967): single-strand DNA-binding protein [K03111]
- top3b (128437684): DNA topoisomerase 3-beta-1 isoform X1 [K03165; EC 5.6.2.1]
- top3a (128458273): DNA topoisomerase 3-alpha [K03165; EC 5.6.2.1]
- pold3 (128454440): DNA polymerase delta subunit 3 [K03504]
- pold4 (128436695): DNA polymerase delta subunit 4 [K03505]
- tp53 (128429801): tumor protein p53 [K04451]
- rad51 (128459712): DNA repair protein RAD51 [K04482]
- atm (128439820): serine-protein kinase ATM isoform X1 [K04728; EC 2.7.11.1]
- atr (128451401): serine/threonine-protein kinase ATR [K06640; EC 2.7.11.1]
- chek2 (128438819): serine/threonine-protein kinase Chk2 [K06641; EC 2.7.11.1]
- rad17 (128438144): cell cycle checkpoint protein [K06662]
- rpa1 (128439999): replication factor A1 [K07466]
- 128456967: replication factor A1 [K07466]
- mlh1 (128453327): DNA mismatch repair protein MLH1 [K08734]
- msh6 (128453314): DNA mismatch repair protein MSH6 [K08737]
- brca2 (128440260): breast cancer 2 susceptibility protein [K08775]
- mus81 (128430304): crossover junction endonuclease MUS81 [K08991; EC 3.1.22.-]
- slx4 (128437288): structure-specific endonuclease subunit SLX4 (BTB/POZ domain-containing protein 12) [K10484]
- ube2nb (128428913): ubiquitin-conjugating enzyme E2Nb [K10580; EC 2.3.2.23]
- ube2na (128444088): ubiquitin-conjugating enzyme E2Na [K10580; EC 2.3.2.23]
- herc2 (128447601): E3 ubiquitin-protein ligase HERC2 isoform X1 [K10595; EC 2.3.2.26]
- 128426301: breast cancer type 1 susceptibility protein homolog isoform X1 [K10605; EC 2.3.2.27]
- rad18 (128462124): E3 ubiquitin-protein ligase RAD18 [K10627; EC 2.3.2.27]
- rnf8 (128460303): E3 ubiquitin-protein ligase rnf8 isoform X1 [K10667; EC 2.3.2.27]
- bard1 (128455594): BRCA1-associated RING domain protein 1 [K10683]
- ube2v1 (128443041): ubiquitin-conjugating enzyme E2 variant [K10704]
- 128447594: ubiquitin-conjugating enzyme E2 variant [K10704]
- ube2v2 (128454959): ubiquitin-conjugating enzyme E2 variant [K10704]
- topbp1 (128425662): topoisomerase (DNA) II binding protein 1 [K10728]
- recql4 (128461660): ATP-dependent DNA helicase Q4 [K10730; EC 5.6.2.4]
- rpa2 (128449186): replication factor A2 [K10739]
- 128462131: replication factor A2 [K10739]
- rpa3 (128461517): replication factor A3 [K10740]
- dna2 (128443390): DNA replication ATP-dependent helicase/nuclease DNA2 [K10742; EC 5.6.2.3, 3.1.-.-]
- exo1 (128453560): exonuclease 1 [K10746; EC 3.1.-.-]
- lig1 (128454951): DNA ligase 1 isoform X1 [K10747; EC 6.5.1.1, 6.5.1.6, 6.5.1.7]
- mre11a (128440881): double-strand break repair protein MRE11 [K10865]
- rad50 (128457197): DNA repair protein RAD50 [K10866; EC 3.6.-.-]
- nbn (128449707): nibrin [K10867]
- rad51c (128442955): RAD51-like protein 2 [K10870]
- rad51d (128457010): RAD51-like protein 3 [K10871]
- rad52 (128444333): DNA repair and recombination protein RAD52 [K10873]
- rad54l (128448670): DNA repair and recombination protein RAD54 and RAD54-like protein [K10875; EC 5.6.2.-]
- rad54b (128449999): DNA repair and recombination protein RAD54B [K10877; EC 5.6.2.-]
- xrcc2 (128448871): DNA-repair protein XRCC2 [K10879]
- xrcc3 (128460254): DNA-repair protein XRCC3 [K10880]
- sem1 (128461612): 26 proteasome complex subunit DSS1 [K10881]
- fancm (128451387): fanconi anemia group M protein [K10896]
- palb2 (128436720): partner and localizer of BRCA2 [K10897]
- blm (128444342): recQ-like DNA helicase BLM isoform X1 [K10901; EC 5.6.2.4]
- recql5 (128458947): ATP-dependent DNA helicase Q5 [K10902; EC 5.6.2.4]
- atrip (128424575): ATR interacting protein [K10905]
- rmi1 (128438915): RecQ-mediated genome instability protein 1 [K10990]
- rad9a (128446520): cell cycle checkpoint control protein RAD9A [K10994; EC 3.1.11.2]
- rtel1 (128441768): regulator of telomere elongation helicase 1 [K11136; EC 5.6.2.3]
- 128450369: histone H2A.v2-like [K11251]
- 128451308: histone H2A-like [K11251]
- 128451419: histone H2A [K11251]
- pds5a (128436623): sister chromatid cohesion protein PDS5 [K11267]
- pds5b (128456767): sister chromatid cohesion protein PDS5 [K11267]
- 128426576: histone H1.0-B [K11275]
- 128429115: histone H1 [K11275]
- 128431101: histone H1-like [K11275]
- 128431116: histone H1-like [K11275]
- 128450376: histone H1-like [K11275]
- 128451296: histone H1 isoform X1 [K11275]
- 128451298: histone H1-like [K11275]
- 128451299: histone H1-like [K11275]
- 128451329: histone H1-like [K11275]
- 128451330: histone H1-like [K11275]
- 128451411: histone H1-like [K11275]
- brcc3 (128424738): BRCA1/BRCA2-containing complex subunit 3 [K11864; EC 3.4.19.-]
- babam2 (128450405): BRCA1-A complex subunit BRE [K12173]
- slx1b (128430104): structure-specific endonuclease subunit SLX1 [K15078; EC 3.6.1.-]
- pif1 (128454856): ATP-dependent DNA helicase PIF1 [K15255; EC 5.6.2.3]
- gen1 (128460234): holliday junction resolvase GEN1/YEN1 [K15338; EC 3.1.-.-]
- brip1 (128440814): LOW QUALITY PROTEIN: Fanconi anemia group J protein [K15362; EC 5.6.2.3]
- rmi2 (128458958): RecQ-mediated genome instability protein 2 [K15365]
- pias4a (128447653): E3 SUMO-protein ligase PIAS4-A [K16065; EC 2.3.2.27]
- sycp3 (128445127): synaptonemal complex protein 3 [K19528]
- rbbp8 (128426201): DNA endonuclease RBBP8 [K20773; EC 3.1.-.-]
- abraxas1 (128424677): BRCA1-A complex subunit Abraxas [K20774]
- uimc1 (128457299): BRCA1-A complex subunit RAP80 [K20775]
- babam1 (128448535): BRISC and BRCA1-A complex member 1 [K20776]
- rnf168 (128440525): E3 ubiquitin-protein ligase rnf168 isoform X1 [K20779; EC 2.3.2.31]
- mdc1 (128449906): mediator of DNA damage checkpoint protein 1 [K20780]
- tp53bp1 (128438101): tumor suppressor p53-binding protein 1 [K20915]
- nsmce2 (128449015): E3 SUMO-protein ligase NSE2 [K22756; EC 2.3.2.-]
- fignl1 (128453404): fidgetin-like protein 1 [K22766; EC 5.6.2.-]
- smc5 (128442809): structural maintenance of chromosomes protein 5 [K22803]
- smc6 (128460299): structural maintenance of chromosomes protein 6 [K22804]
- spidr (128454362): DNA repair-scaffolding protein [K22806]
- nsmce1 (128436532): non-structural maintenance of chromosomes element 1 homolog isoform X1 [K22817; EC 2.3.2.27]
- ndnl2 (128441975): non-structural maintenance of chromosomes element 3 [K22823]
- nsmce4a (128453873): non-structural maintenance of chromosomes element 4 [K22825]
- zswim7 (128457515): zinc finger SWIM domain-containing protein 7 [K25770]
